Transport, Outer Membrane in Halodesulfovibrio aestuarii DSM 10141
Subsystem of EMBL GEMs Halodesulfovibrio aestuarii DSM 10141, a genome-scale metabolic model of Halodesulfovibrio aestuarii DSM 10141. It holds 19 reactions and 6 genes.
The model file names no subsystems; reactions are grouped by the subsystem or pathway that their identifiers have in BiGG, VMH, KEGG or MetaCyc, so a group may be only a fragment of its pathway.

reaction | equation | compartment | EC | gene rule | PMID
3MBtex: 3-methylbutanoic acid transport via diffusion (extracellular to periplasm) | 3-Methylbutanoic acid [extracellular space] <-> 3-Methylbutanoic acid [periplasm] | several | - | WP_020001023.1 or WP_020002072.1 | -
ASO4tex: Arsenate transporter (extracellular to periplasm) | Arsenate [extracellular space] <-> Arsenate [periplasm] | several | - | WP_020001023.1 or WP_020002072.1 | -
BTOHtex: Butanol transport via diffusion (extracellular to periplasm) | Butanol [extracellular space] <-> Butanol [periplasm] | several | - | WP_020001023.1 or WP_020002072.1 | -
DDCAtexi: Fatty acid (dodecanoate) transport via facilitated irreversible diffusion (extracellular to periplasm) | Dodecanoate (n-C12:0) [extracellular space] -> Dodecanoate (n-C12:0) [periplasm] | several | - | WP_027361228.1 | -
GUAtex: Guanine transport via diffusion (extracellular to periplasm) | Guanine [extracellular space] <-> Guanine [periplasm] | several | - | WP_020001023.1 or WP_020002072.1 | -
HDCAtexi: Hexadecanoate transport via facilitated irreversible diffusion (extracellular to periplasm) | Hexadecanoate (n-C16:0) [extracellular space] -> Hexadecanoate (n-C16:0) [periplasm] | several | - | WP_027361228.1 | -
HDCEAtexi: Hexadecenoate transport via facilitated irreversible diffusion (extracellular to periplasm) | Hexadecenoate (n-C16:1) [extracellular space] -> Hexadecenoate (n-C16:1) [periplasm] | several | - | WP_027361228.1 | -
HPAtex: 4-hydroxyphenylacetate transport via diffusion (extracellular to periplasm) | 4-Hydroxyphenylacetate [extracellular space] <-> 4-Hydroxyphenylacetate [periplasm] | several | - | - | -
K2L4Atex: KDO(2)-lipid IV A transport via vector (periplasm to extracellular) | KDO(2)-lipid IV(A) [periplasm] -> KDO(2)-lipid IV(A) [extracellular space] | several | - | - | -
OCDCAtexi: Octadecanoate transport via facilitated irreversible diffusion (extracellular to periplasm) | Octadecanoate (n-C18:0) [extracellular space] -> Octadecanoate (n-C18:0) [periplasm] | several | - | WP_027361228.1 | -
OCDCEAtexi: Octadecenoate (n-C18:1) transport via facilitated irreversible diffusion (extracellular to periplasm) | Octadecenoate (n-C18:1) [extracellular space] -> Octadecenoate (n-C18:1) [periplasm] | several | - | WP_027361228.1 | -
SALCHS4FEtonex: Salmochelin S4 Fe III transport via ton system extracellular | H+ [periplasm] + Salmochelin-S4-Fe-III [extracellular space] -> H+ [cytosol] + Salmochelin-S4-Fe-III [periplasm] | several | - | - | -
TOLtex: Toluene  outer membrane porin transport | Toluene [extracellular space] <-> Toluene [periplasm] | several | - | WP_020001023.1 or WP_020002072.1 | -
TTDCAtexi: Tetradecanoate transport via facilitated irreversible diffusion (extracellular to periplasm) | Tetradecanoate (n-C14:0) [extracellular space] -> Tetradecanoate (n-C14:0) [periplasm] | several | - | WP_027361228.1 | -
TTDCEAtexi: Tetradecenoate transport via facilitated irreversible diffusion (extracellular to periplasm) | Tetradecenoate (n-C14:1) [extracellular space] -> Tetradecenoate (n-C14:1) [periplasm] | several | - | WP_027361228.1 | -
NOVBCNtex: Novobiocin transport via diffusion (extracellular to periplasm) | Novobiocin [extracellular space] <-> Novobiocin [periplasm] | several | - | none (spontaneous) | -
NOVBCNtpp: Novobiocin transport via TolC system | H+ [periplasm] + Novobiocin [periplasm] -> H+ [cytosol] + Novobiocin [extracellular space] | several | - | WP_020000215.1 and WP_027362063.1 and WP_027362064.1 | -
RFAMPtex: Rifampin transport via diffusion (extracellular to periplasm) | Rifampin [extracellular space] <-> Rifampin [periplasm] | several | - | none (spontaneous) | -
RFAMPtpp: Rifampin transport via TolC system | H+ [periplasm] + Rifampin [periplasm] -> H+ [cytosol] + Rifampin [extracellular space] | several | - | WP_020000215.1 and WP_027362063.1 and WP_027362064.1 | -